Xylene degradation - Aquipluma nitroreducens
KEGG pathway anf00622
Organism: Aquipluma nitroreducens (Prokaryotes > Bacteria > Bacteroidota > Aquipluma)
Projected from a reference pathway through KEGG orthologs, so not all of it need apply to this organism.
Class: Metabolism > Xenobiotics biodegradation and metabolism

[Reactions]
4-Hydroxy-2-oxopentanoate => Pyruvate + Acetaldehyde. Acetaldehyde + Pyruvate <=> 4-Hydroxy-2-oxopentanoate (R00750, EC 4.1.3.39). Catalysed by 4-hydroxy 2-oxovalerate aldolase: AQPE_3661.
Toluate => cis-1,2-Dihydroxy-4-methylcyclohexa-3,5-diene-1-carboxylate. Toluate + Oxygen + NADH + H+ <=> cis-1,2-Dihydroxy-4-methylcyclohexa-3,5-diene-1-carboxylate + NAD+ (R05290, EC 1.14.12.-). Catalysed by benzoate/toluate 1,2-dioxygenase reductase component: AQPE_1456.
o-Toluate => 1,2-Dihydroxy-6-methylcyclohexa-3,5-dienecarboxylate. o-Toluate + Oxygen + NADH + H+ <=> 1,2-Dihydroxy-6-methylcyclohexa-3,5-dienecarboxylate + NAD+ (R05428, EC 1.14.12.-). Catalysed by benzoate/toluate 1,2-dioxygenase reductase component: AQPE_1456.
m-Methylbenzoate => 1,6-Dihydroxy-5-methylcyclohexa-2,4-dienecarboxylate. m-Methylbenzoate + NADH + Oxygen + H+ <=> 1,6-Dihydroxy-5-methylcyclohexa-2,4-dienecarboxylate + NAD+ (R05665, EC 1.14.12.-). Catalysed by benzoate/toluate 1,2-dioxygenase reductase component: AQPE_1456.
Toluate => cis-1,2-Dihydroxy-4-methylcyclohexa-3,5-diene-1-carboxylate. Toluate + Oxygen + NADPH + H+ <=> cis-1,2-Dihydroxy-4-methylcyclohexa-3,5-diene-1-carboxylate + NADP+ (R05291, EC 1.14.12.-). Catalysed by benzoate/toluate 1,2-dioxygenase reductase component: AQPE_1456.
